# Pseudomonas qingdaonensis L1712hy

Carbohydrate-active enzymes of this genome, by CAZy family (locus or protein name [GenBank protein]).
Taxonomy ID: 2056231
Lineage: cellular organisms; Bacteria; Pseudomonadati; Pseudomonadota; Gammaproteobacteria; Pseudomonadales; Pseudomonadaceae; Pseudomonas
Glycoside Hydrolases (GH) in 32 proteins; GlycosylTransferases (GT) in 40 proteins; Polysaccharide Lyases (PL) in 2 proteins; Carbohydrate Esterases (CE) in 2 proteins; Carbohydrate-Binding Modules (CBM) in 7 proteins

GH3 (2): Q1Z72_08915 (BglX) [WKL68759.1]; Q1Z72_11875 (NagZ) [WKL69869.1]
GH5 (1): Q1Z72_10070 [WKL68981.1]
GH8 (1): Q1Z72_20920 (BcsZ) [WKL65746.1]
GH13 (4): Q1Z72_14910 [WKL64595.1]; Q1Z72_17760 (TreS) [WKL65143.1]; Q1Z72_17765 [WKL65144.1]; Q1Z72_13100 (TreS) [WKL69544.1]
GH15 (1): Q1Z72_14440 [WKL69800.1]
GH17 (1): Q1Z72_10355 [WKL69034.1]
GH17+GT2 (1): Q1Z72_23075 [WKL66142.1]
GH19 (1): Q1Z72_22750 [WKL66079.1]
GH23 (3): Q1Z72_23530 (MltF) [WKL66232.1]; Q1Z72_20295 [WKL65624.1]; Q1Z72_11800 [WKL69295.1]
GH23+CBM50+CBM50 (1): Q1Z72_12715 [WKL69469.1]
GH50 (1): Q1Z72_09595 [WKL68890.1]
GH73 (1): Q1Z72_21505 (FlgJ) [WKL65856.1]
GH77 (1): Q1Z72_14915 (MalQ) [WKL64596.1]
GH102 (1): Q1Z72_04610 [WKL67955.1]
GH103 (2): Q1Z72_06580 (MltB) [WKL68323.1]; Q1Z72_06610 [WKL68329.1]
GH186 (1): Q1Z72_04315 [WKL67899.1]
GHnc (4): Q1Z72_19435 [WKL65462.1]; Q1Z72_01050 [WKL67297.1]; Q1Z72_11105 (MltG) [WKL69172.1]; Q1Z72_06585 [WKL68324.1]
GT2 (8): Q1Z72_20910 (BcsA) [WKL65744.1]; Q1Z72_17140 [WKL65023.1]; Q1Z72_19040 [WKL65384.1]; Q1Z72_17135 [WKL65022.1]; Q1Z72_21485 [WKL65852.1]; Q1Z72_08115 (Alg8) [WKL68609.1]; Q1Z72_02335 [WKL67528.1]; Q1Z72_04320 (MdoH) [WKL67900.1]
GT2+GT2+GT4 (1): Q1Z72_21490 [WKL65853.1]
GT2+GT4 (1): Q1Z72_21475 [WKL65850.1]
GT4 (8): Q1Z72_17125 [WKL65020.1]; Q1Z72_24855 [WKL66486.1]; Q1Z72_04775 [WKL67986.1]; Q1Z72_10605 [WKL69082.1]; Q1Z72_26590 [WKL66806.1]; Q1Z72_04750 [WKL67981.1]; Q1Z72_11755 [WKL69287.1]; Q1Z72_08680 [WKL68715.1]
GT5 (1): Q1Z72_14925 (GlgA) [WKL64598.1]
GT9 (2): Q1Z72_26600 (WaaF) [WKL66808.1]; Q1Z72_26595 (WaaC) [WKL66807.1]
GT19 (1): Q1Z72_22950 (LpxB) [WKL66118.1]
GT28 (1): Q1Z72_08360 (MurG) [WKL68651.1]
GT30 (1): Q1Z72_04820 (WaaA) [WKL67995.1]
GT35 (1): Q1Z72_04235 [WKL67884.1]
GT51 (3): Q1Z72_05480 (PbpC) [WKL68122.1]; Q1Z72_26965 [WKL69954.1]; Q1Z72_07425 (MrcB) [WKL68483.1]
GT84+GH189+GH94 (1): Q1Z72_16740 [WKL64946.1]
GT104 (1): Q1Z72_10855 (EarP) [WKL69128.1]
GT119 (2): Q1Z72_08355 (FtsW) [WKL69845.1]; Q1Z72_06575 (RodA) [WKL69834.1]
GT121 (1): Q1Z72_17130 [WKL65021.1]
GTnc (4): Q1Z72_18540 [WKL65291.1]; Q1Z72_17325 [WKL65059.1]; Q1Z72_04765 [WKL67984.1]; Q1Z72_08975 [WKL68771.1]
PL5 (2): Q1Z72_19080 [WKL65392.1]; Q1Z72_08085 [WKL68603.1]
CE4 (1): Q1Z72_21030 (PuuE) [WKL65766.1]
CE11 (1): Q1Z72_08390 (LpxC) [WKL68657.1]
CBM48+GH13 (3): Q1Z72_14900 (GlgX) [WKL64593.1]; Q1Z72_14920 (TreZ) [WKL64597.1]; Q1Z72_17755 (GlgB) [WKL65142.1]
CBM50 (3): Q1Z72_22865 [WKL66101.1]; Q1Z72_04965 [WKL68023.1]; Q1Z72_03570 (LysM) [WKL67764.1]